(R)-pantothenate biosynthesis in Atopomonas hussainii

Class: Cofactor biosynthesis. Proteins placed by automatic annotation (unreviewed entries).

Sub-pathway: (R)-pantoate from 3-methyl-2-oxobutanoate
Step 1 of 2: 3-methyl-2-oxobutanoate hydroxymethyltransferase (EC 2.1.2.11). Genes: panB (SAMN05216214_10430, A0A1H7IU00)
  (6R)-5,10-methylene-5,6,7,8-tetrahydrofolate + 3-methyl-2-oxobutanoate + H2O = 2-dehydropantoate + (6S)-5,6,7,8-tetrahydrofolate [RHEA:11824]
Step 2 of 2: 2-dehydropantoate 2-reductase (EC 1.1.1.169). Genes: SAMN05216214_11298 (A0A1H7QC63), SAMN05216214_11936 (A0A1H7SJ14)
  (R)-pantoate + NADP(+) = 2-dehydropantoate + NADPH + H(+) [RHEA:16233]

Sub-pathway: (R)-pantothenate from (R)-pantoate and beta-alanine
Step 1 of 1: pantoate--beta-alanine ligase (AMP-forming) (EC 6.3.2.1). Genes: panC (SAMN05216214_10431, A0A1H7IPE8)
  (R)-pantoate + beta-alanine + ATP = (R)-pantothenate + AMP + diphosphate + H(+) [RHEA:10912]
